Chromatin organisation > histone modifications > histone arginine methylation
Ostreococcus lucimarinus, MapMan bin assignment (Mercator4 X4, Ensembl Plants 39)

Identifier: 12.3.4
Parent bin: Chromatin organisation > histone modifications
Child terms with annotated genes: Chromatin organisation > histone modifications > histone arginine methylation > TDRD3-TOP3B methyl-arginine reader complex (1)

Chromatin organisation > histone modifications > histone arginine methylation > TDRD3-TOP3B methyl-arginine reader complex (1):
OSTLU_32265
